Coenzyme metabolism > molybdenum cofactor biosynthesis > molybdopterin biosynthesis > molybdopterin synthase complex
Chara braunii, MapMan bin assignment (PLAZA 5.0)

Identifier: 7.1.2.2
Parent bin: Coenzyme metabolism > molybdenum cofactor biosynthesis > molybdopterin biosynthesis
Child terms with annotated genes: Coenzyme metabolism > molybdenum cofactor biosynthesis > molybdopterin biosynthesis > molybdopterin synthase complex > catalytic component CNX6 (1); Coenzyme metabolism > molybdenum cofactor biosynthesis > molybdopterin biosynthesis > molybdopterin synthase complex > sulfur carrier component CNX7 (2)

Coenzyme metabolism > molybdenum cofactor biosynthesis > molybdopterin biosynthesis > molybdopterin synthase complex > catalytic component CNX6 (1):
CBR_g72677

Coenzyme metabolism > molybdenum cofactor biosynthesis > molybdopterin biosynthesis > molybdopterin synthase complex > sulfur carrier component CNX7 (2):
CBR_g5690, CBR_g41370
